Organism: Setaria viridis
Source: MapMan bin assignment (PLAZA 5.0)

Genes assigned to this bin (1):
- LOC117837448 (mediator of RNA polymerase II transcription subunit 12)

MapMan bin: RNA biosynthesis > RNA polymerase II-dependent transcription > transcription co-activation > MEDIATOR complex > regulatory kinase module > component MED12
Identifier: 15.3.4.4.4.1
Parent bin: RNA biosynthesis > RNA polymerase II-dependent transcription > transcription co-activation > MEDIATOR complex > regulatory kinase module
